Nucleotide Salvage Pathway in Treponema saccharophilum DSM 2985
Subsystem of EMBL GEMs Treponema saccharophilum DSM 2985, a genome-scale metabolic model of Treponema saccharophilum DSM 2985. It holds 90 reactions and 53 genes.
The model file names no subsystems; reactions are grouped by the subsystem or pathway that their identifiers have in BiGG, VMH, KEGG or MetaCyc, so a group may be only a fragment of its pathway.

reaction | equation | compartment | EC | gene rule | PMID
Adenylate kinase | AMP + ATP ⇌ 2 ADP | cytosol | 2.7.4.3 | WP_002703034.1 | -
Adentylate kinase (GTP) | AMP + GTP ⇌ ADP + GDP | cytosol | 2.7.4.4 | WP_002703034.1 | -
Adenylate cyclase | ATP → CAMP + Diphosphate | cytosol | 4.6.1.1 | WP_002703160.1 or WP_002704608.1 or WP_040842578.1 or (WP_002702007.1 and WP_002706203.1) | -
3',5'-cyclic-nucleotide phosphodiesterase | CAMP + H2O → AMP + H+ | cytosol | 3.1.4.53 | WP_002706590.1 or WP_081478491.1 | -
ATP amine hydrolysis (spontaneous) | ATP + H+ + H2O → ITP + Ammonium | cytosol | 3.5.4.18 | none (spontaneous) | -
Adentylate kinase (ITP) | AMP + ITP ⇌ ADP + IDP | cytosol | - | WP_002703034.1 | -
Nucleoside-triphosphatase (ITP) | H2O + ITP → H+ + IDP + Phosphate | cytosol | 3.6.1.5 | WP_002702510.1 | -
Nucleoside triphosphate pyrophosphorylase (itp) | H2O + ITP → H+ + IMP + Diphosphate | cytosol | 3.6.1.8 | WP_002706240.1 | -
5'-nucleotidase (IMP) | H2O + IMP → Inosine + Phosphate | cytosol | 3.1.3.5 | WP_081478567.1 | -
Purine-nucleoside phosphorylase (Inosine) | Inosine + Phosphate ⇌ Hypoxanthine + Alpha-D-Ribose 1-phosphate | cytosol | 2.4.2.15 | WP_002705423.1 | -
Hypoxanthine dehydrogenase | H2O + Hypoxanthine + Nicotinamide adenine dinucleotide → H+ + Nicotinamide adenine dinucleotide - reduced + Xanthine | cytosol | 1.17.1.4 | WP_002705559.1 | -
Purine-nucleoside phosphorylase (Xanthosine) | Phosphate + Xanthosine ⇌ Alpha-D-Ribose 1-phosphate + Xanthine | cytosol | 2.4.2.1 | WP_002705423.1 | -
Purine-nucleoside phosphorylase (Adenosine) | Adenosine + Phosphate ⇌ Adenine + Alpha-D-Ribose 1-phosphate | cytosol | 2.4.2.1 | WP_002705423.1 | -
Adenine deaminase | Adenine + H+ + H2O → Hypoxanthine + Ammonium | cytosol | 3.5.4.2 | WP_002705000.1 | -
Hypoxanthine phosphoribosyltransferase (Hypoxanthine) | Hypoxanthine + 5-Phospho-alpha-D-ribose 1-diphosphate → IMP + Diphosphate | cytosol | 2.4.2.8 | WP_002704841.1 | -
Purine-nucleoside phosphorylase (Deoxyinosine) | Deoxyinosine + Phosphate ⇌ 2-Deoxy-D-ribose 1-phosphate + Hypoxanthine | cytosol | 2.4.2.4 | WP_002705423.1 | -
Deoxyuridine phosphorylase | Deoxyuridine + Phosphate ⇌ 2-Deoxy-D-ribose 1-phosphate + Uracil | cytosol | 2.4.2.4 | WP_002706267.1 | -
Purine-nucleoside phosphorylase (Deoxyadenosine) | Deoxyadenosine + Phosphate ⇌ 2-Deoxy-D-ribose 1-phosphate + Adenine | cytosol | 2.4.2.1 | WP_002705423.1 | -
Purine-nucleoside phosphorylase (Deoxyguanosine) | Deoxyguanosine + Phosphate ⇌ 2-Deoxy-D-ribose 1-phosphate + Guanine | cytosol | 2.4.2.4 | WP_002705423.1 | -
Thymidine phosphorylase | Phosphate + Thymidine ⇌ 2-Deoxy-D-ribose 1-phosphate + Thymine | cytosol | 2.4.2.4 | WP_002706267.1 | -
Guanine phosphoribosyltransferase | Guanine + 5-Phospho-alpha-D-ribose 1-diphosphate → GMP + Diphosphate | cytosol | 2.4.2.8 | WP_002704841.1 | -
Guanylate kinase (GMP:ATP) | ATP + GMP ⇌ ADP + GDP | cytosol | 2.7.4.8 | - | -
5'-nucleotidase (GMP) | GMP + H2O → Guanosine + Phosphate | cytosol | 3.1.3.5 | WP_002703159.1 or WP_081478567.1 | -
Purine-nucleoside phosphorylase (Guanosine) | Guanosine + Phosphate ⇌ Guanine + Alpha-D-Ribose 1-phosphate | cytosol | 2.4.2.15 | WP_002705423.1 | -
Pyrimidine-nucleoside phosphorylase (uracil) | Phosphate + Uridine ⇌ Alpha-D-Ribose 1-phosphate + Uracil | cytosol | 2.4.2.3 | WP_002706267.1 | -
Uracil phosphoribosyltransferase | 5-Phospho-alpha-D-ribose 1-diphosphate + Uracil → Diphosphate + UMP | cytosol | 2.4.2.9 | WP_002704841.1 or WP_002706381.1 | -
5'-nucleotidase (UMP) | H2O + UMP → Phosphate + Uridine | cytosol | 3.1.3.5 | WP_002703159.1 or WP_081478567.1 | -
Uridine kinase  ATPUridine | ATP + Uridine → ADP + H+ + UMP | cytosol | 2.7.1.48 | WP_002702506.1 | -
UMP kinase | ATP + UMP ⇌ ADP + UDP | cytosol | 2.7.4.4 | WP_002702568.1 or WP_002703594.1 or WP_002706436.1 | -
Uridine kinase (GTP:Uridine) | GTP + Uridine → GDP + H+ + UMP | cytosol | 2.7.1.48 | WP_002702506.1 | -
Adenine phosphoribosyltransferase | Adenine + 5-Phospho-alpha-D-ribose 1-diphosphate → AMP + Diphosphate | cytosol | 2.4.2.8 | WP_002703067.1 or WP_002704841.1 | -
Xanthine phosphoribosyltransferase | 5-Phospho-alpha-D-ribose 1-diphosphate + Xanthine → Diphosphate + Xanthosine 5'-phosphate | cytosol | 2.4.2.8 | WP_002704841.1 | -
5'-nucleotidase (XMP) | H2O + Xanthosine 5'-phosphate → Phosphate + Xanthosine | cytosol | 3.1.3.5 | WP_002703159.1 or WP_081478567.1 | -
CMP nucleosidase | CMP + H2O → Cytosine + Alpha-D-Ribose 5-phosphate | cytosol | 3.2.2.10 | - | -
Cytidylate kinase (CMP) | ATP + CMP ⇌ ADP + CDP | cytosol | 2.7.4.25 | WP_002702568.1 or WP_002706436.1 | -
Nucleoside-diphosphate kinase (ATP:CDP) | ATP + CDP ⇌ ADP + CTP | cytosol | 2.7.4.6 | WP_002701904.1 or WP_002703034.1 | -
Nucleoside-triphosphatase (CTP) | CTP + H2O → CDP + H+ + Phosphate | cytosol | 3.6.1.5 | WP_002702510.1 | -
Ribonucleoside-diphosphate reductase (CDP) | CDP + Reduced thioredoxin → DCDP + H2O + Oxidized thioredoxin | cytosol | 1.17.4.1 | WP_002702867.1 | -
Cytidylate kinase (dCMP) | ATP + DCMP ⇌ ADP + DCDP | cytosol | 2.7.4.25 | WP_002702568.1 or WP_002706436.1 | -
Nucleoside-diphosphate kinase (ATP:dCDP) | ATP + DCDP ⇌ ADP + DCTP | cytosol | 2.7.4.6 | WP_002701904.1 or WP_002703034.1 | -
Nucleoside triphosphate pyrophosphorylase (dctp) | DCTP + H2O → DCMP + H+ + Diphosphate | cytosol | 3.6.1.65 | WP_002702296.1 or WP_002702859.1 or WP_002703553.1 or WP_002703800.1 | -
5'-nucleotidase (dCMP) | DCMP + H2O → Deoxycytidine + Phosphate | cytosol | 3.1.3.89 | WP_002703159.1 | -
Deoxycytidine deaminase | Deoxycytidine + H+ + H2O → Deoxyuridine + Ammonium | cytosol | 3.5.4.5 | WP_002706775.1 | -
Nucleoside triphosphate pyrophosphorylase (ctp) | CTP + H2O → CMP + H+ + Diphosphate | cytosol | 3.6.1.8 | WP_002702296.1 or WP_002702859.1 or WP_002703553.1 or WP_002703800.1 | -
Ribonucleoside triphosphate reductase  CTP | CTP + Reduced thioredoxin → DCTP + H2O + Oxidized thioredoxin | cytosol | 1.17.4.2 | WP_002705303.1 or WP_040843052.1 | -
Diguanylate cyclase | 2 GTP → 2 Diphosphate + Cyclic diguanosine monophosphate | cytosol | - | WP_002701840.1 or WP_002702116.1 or WP_002702321.1 or WP_002703226.1 or WP_002704144.1 or WP_002704913.1 or WP_002705435.1 or WP_002706079.1 or WP_002706425.1 or WP_002706590.1 or WP_002706635.1 or WP_050985016.1 or WP_081478467.1 | -
GTP diphosphohydrolase | GTP + 2 H2O → GMP + 2 H+ + 2 Phosphate | cytosol | 3.6.1.5 | WP_040841960.1 | -
GTP amine hydrolysis (spontaneous) | GTP + H+ + H2O → Ammonium + XTP | cytosol | - | none (spontaneous) | -
Nucleoside triphosphate pyrophosphorylase (xtp) | H2O + XTP → H+ + Diphosphate + Xanthosine 5'-phosphate | cytosol | 3.6.1.66 | WP_002706240.1 | -
Guanylate cyclase | GTP → 3',5'-Cyclic GMP + Diphosphate | cytosol | 4.6.1.2 | WP_002703160.1 | -
3',5'-cyclic-nucleotide phosphodiesterase | 3',5'-Cyclic GMP + H2O → GMP + H+ | cytosol | 3.1.4.35 | WP_081478491.1 | -
Linear diguanylate phosphodiesterase | H2O + 5-Phosphoguanylyl(3->5)guanosine → 2 GMP + H+ | cytosol | - | - | -
Nucleoside-diphosphate kinase (ATP:GDP) | ATP + GDP ⇌ ADP + GTP | cytosol | 2.7.4.6 | WP_002701904.1 or WP_002703034.1 | -
Nucleoside-diphosphate kinase (ATP:UDP) | ATP + UDP ⇌ ADP + UTP | cytosol | 2.7.4.6 | WP_002701904.1 or WP_002703034.1 | -
Nucleoside triphosphate pyrophosphorylase (utp) | H2O + UTP → H+ + Diphosphate + UMP | cytosol | 3.6.1.8 | WP_002703553.1 | -
Ribonucleoside triphosphate reductase  UTP | Reduced thioredoxin + UTP → DUTP + H2O + Oxidized thioredoxin | cytosol | 1.17.4.2 | WP_002705303.1 or WP_040843052.1 | -
DUTP diphosphatase | DUTP + H2O → DUMP + H+ + Diphosphate | cytosol | 3.6.1.23 | WP_002702721.1 | -
5'-nucleotidase (dUMP) | DUMP + H2O → Deoxyuridine + Phosphate | cytosol | 3.1.3.89 | WP_002703159.1 | -
Thymidylate synthase | DUMP + 5,10-Methylenetetrahydrofolate → 7,8-Dihydrofolate + DTMP | cytosol | 2.1.1.45 | WP_002705679.1 or WP_002705914.1 | -
DTMP kinase | ATP + DTMP ⇌ ADP + DTDP | cytosol | 2.7.4.9 | WP_002704832.1 | -
Nucleoside-diphosphate kinase (ATP:dTDP) | ATP + DTDP ⇌ ADP + DTTP | cytosol | 2.7.4.6 | WP_002701904.1 or WP_002703034.1 | -
Nucleoside triphosphate pyrophosphorylase (dttp) | DTTP + H2O → DTMP + H+ + Diphosphate | cytosol | 3.6.1.19 | WP_002703553.1 | -
5'-nucleotidase (dTMP) | DTMP + H2O → Phosphate + Thymidine | cytosol | 3.1.3.89 | WP_002703159.1 | -
Thymidine kinase (ATP:thymidine) | ATP + Thymidine → ADP + DTMP + H+ | cytosol | 2.7.1.21 | WP_002704832.1 | -
Uridylate kinase (dUMP) | ATP + DUMP ⇌ ADP + DUDP | cytosol | 2.7.4.9 | WP_002702568.1 or WP_002703594.1 or WP_002704832.1 | -
Nucleoside-diphosphate kinase (ATP:dUDP) | ATP + DUDP ⇌ ADP + DUTP | cytosol | 2.7.4.6 | WP_002701904.1 or WP_002703034.1 | -
Nicotinate-nucleotide adenylyltransferase | ATP + H+ + Nicotinate D-ribonucleotide ⇌ Deamino-NAD+ + Diphosphate | cytosol | 2.7.7.18 | WP_002701874.1 | -
5'-nucleotidase (CMP) | CMP + H2O → Cytidine + Phosphate | cytosol | 3.1.3.91 | WP_002703159.1 or WP_081478567.1 | -
Cytidine deaminase | Cytidine + H+ + H2O → Ammonium + Uridine | cytosol | 3.5.4.5 | WP_002706775.1 | -
Cytidine kinase (GTP) | Cytidine + GTP → CMP + GDP + H+ | cytosol | 2.7.1.48 | WP_002702506.1 | -
5'-nucleotidase (AMP) | AMP + H2O → Adenosine + Phosphate | cytosol | 3.1.3.5 | WP_002703159.1 or WP_081478567.1 | -
Adenosine deaminase | Adenosine + H+ + H2O → Inosine + Ammonium | cytosol | 3.5.4.4 | WP_002704249.1 or WP_002705000.1 | -
Adenosine kinase | Adenosine + ATP → ADP + AMP + H+ | cytosol | 2.7.1.74 | WP_002703034.1 | -
Nucleoside-triphosphatase (GTP) | GTP + H2O → GDP + H+ + Phosphate | cytosol | 3.6.5.6 | WP_002702510.1 | -
Nucleoside triphosphate pyrophosphorylase (gtp) | GTP + H2O → GMP + H+ + Diphosphate | cytosol | 3.6.1.8 | WP_002703553.1 | -
Nucleoside triphosphate pyrophosphorylase (atp) | ATP + H2O → AMP + H+ + Diphosphate | cytosol | 3.6.1.8 | WP_002703553.1 | -
Ribonucleoside-diphosphate reductase (ADP) | ADP + Reduced thioredoxin → DADP + H2O + Oxidized thioredoxin | cytosol | 1.17.4.1 | WP_002702867.1 | -
Deoxyadenylate kinase | ATP + DAMP ⇌ ADP + DADP | cytosol | 2.7.4.3 | WP_002703034.1 or WP_002706483.1 | -
Nucleoside-diphosphate kinase (ATP:dADP) | ATP + DADP ⇌ ADP + DATP | cytosol | 2.7.4.6 | WP_002701904.1 or WP_002703034.1 | -
Nucleoside triphosphate pyrophosphorylase (datp) | DATP + H2O → DAMP + H+ + Diphosphate | cytosol | 3.6.1.19 | WP_002703553.1 | -
5'-nucleotidase (dAMP) | DAMP + H2O → Deoxyadenosine + Phosphate | cytosol | 3.1.3.89 | WP_002703159.1 | -
Deoxyadenosine deaminase | Deoxyadenosine + H+ + H2O → Deoxyinosine + Ammonium | cytosol | 3.5.4.4 | WP_002704249.1 or WP_002705000.1 | -
Ribonucleoside-diphosphate reductase (GDP) | GDP + Reduced thioredoxin → DGDP + H2O + Oxidized thioredoxin | cytosol | 1.17.4.1 | WP_002702867.1 | -
Nucleoside-diphosphate kinase (ATP:dGDP) | ATP + DGDP ⇌ ADP + DGTP | cytosol | 2.7.4.6 | WP_002701904.1 or WP_002703034.1 | -
Nucleoside triphosphate pyrophosphorylase (dgtp) | DGTP + H2O → DGMP + H+ + Diphosphate | cytosol | 3.6.1.19 | WP_002703553.1 | -
5'-nucleotidase (dGMP) | DGMP + H2O → Deoxyguanosine + Phosphate | cytosol | 3.1.3.89 | WP_002703159.1 | -
Nucleoside triphosphate tripolyhydrolase | DGTP + H2O → Deoxyguanosine + Inorganic triphosphate | cytosol | 3.1.5.1 | WP_002702183.1 | -
Ribonucleoside-diphosphate reductase (UDP) | Reduced thioredoxin + UDP → DUDP + H2O + Oxidized thioredoxin | cytosol | 1.17.4.1 | WP_002702867.1 | -
Ribonucleoside triphosphate reductase  ATP | ATP + Reduced thioredoxin → DATP + H2O + Oxidized thioredoxin | cytosol | 1.17.4.2 | WP_002705303.1 or WP_040843052.1 | -
Ribonucleoside triphosphate reductase  GTP | GTP + Reduced thioredoxin → DGTP + H2O + Oxidized thioredoxin | cytosol | 1.17.4.2 | WP_002705303.1 or WP_040843052.1 | -

Genes: WP_002704249.1, WP_002705000.1, WP_002703034.1, WP_002703160.1, WP_002704608.1, WP_040842578.1, WP_002702007.1, WP_002706203.1, WP_002703067.1, WP_002704841.1, WP_002706775.1, WP_002702506.1, WP_002702568.1, WP_002706436.1, WP_002706483.1, WP_002701840.1, WP_002702116.1, WP_002702321.1, WP_002703226.1, WP_002704144.1, WP_002704913.1, WP_002705435.1, WP_002706079.1, WP_002706425.1, WP_002706590.1, WP_002706635.1, WP_050985016.1, WP_081478467.1, WP_002704832.1, WP_002706267.1, WP_002702721.1, WP_040841960.1, WP_002705559.1, WP_002701904.1, WP_002701874.1, WP_002703159.1, WP_081478567.1, WP_002702510.1, WP_002703553.1, WP_002706240.1, WP_002702296.1, WP_002702859.1, WP_002703800.1, WP_002702183.1, WP_081478491.1, WP_002705423.1, WP_002702867.1, WP_002705303.1, WP_040843052.1, WP_002705679.1, WP_002705914.1, WP_002703594.1, WP_002706381.1